One subsystem of EMBL GEMs Azovibrio restrictus DSM 23866, a genome-scale metabolic model of Azovibrio restrictus DSM 23866: 25 reactions and 17 genes.
The model file names no subsystems; reactions are grouped by the subsystem or pathway that their identifiers have in BiGG, VMH, KEGG or MetaCyc, so a group may be only a fragment of its pathway.

1. Acetoacetate transport via proton symport
   Acetoacetate [extracellular space] + H+ [extracellular space] <=> Acetoacetate [cytosol] + H+ [cytosol]

2. Acetaldehyde reversible transport
   Acetaldehyde [extracellular space] <=> Acetaldehyde [cytosol]
   Genes: none (spontaneous)

3. L alanine reversible transport via proton symport
   L-Alanine [extracellular space] + H+ [extracellular space] <=> L-Alanine [cytosol] + H+ [cytosol]
   Genes: WP_043464552.1

4. Alanine-Sodium symporter
   L-Alanine [extracellular space] + Sodium [extracellular space] => L-Alanine [cytosol] + Sodium [cytosol]
   Genes: WP_043464552.1

5. Aspartate transport via proton symport (2 H)
   L-Aspartate [extracellular space] + 2 H+ [extracellular space] => L-Aspartate [cytosol] + 2 H+ [cytosol]
   Genes: WP_026686461.1

6. Benzoate transport (diffusion)
   Benzoate [extracellular space] <=> Benzoate [cytosol]
   Genes: none (spontaneous)

7. Lysine/Cadaverine antiporter
   1,5-Diaminopentane [cytosol] + H+ [extracellular space] + L-Lysine [extracellular space] => H+ [cytosol] + L-Lysine [cytosol] + 1,5-Diaminopentane [extracellular space]

8. CO2 transporter via diffusion
   CO2 [extracellular space] <=> CO2 [cytosol]
   Genes: none (spontaneous)

9. Fumarate transport via proton symport (2 H)
   Fumarate [extracellular space] + 2 H+ [extracellular space] => Fumarate [cytosol] + 2 H+ [cytosol]
   Genes: WP_026686461.1

10. Glycine reversible transport via proton symport
   Glycine [extracellular space] + H+ [extracellular space] <=> Glycine [cytosol] + H+ [cytosol]
   Genes: WP_043464552.1

11. H2O transport via diffusion
   H2O [extracellular space] <=> H2O [cytosol]
   Genes: none (spontaneous)

12. H2St
   Hydrogen sulfide [extracellular space] <=> Hydrogen sulfide [cytosol]
   Genes: none (spontaneous)

13. Potassium reversible transport  via proton symport
   H+ [extracellular space] + Potassium [extracellular space] => H+ [cytosol] + Potassium [cytosol]
   Genes: WP_026685847.1 or WP_026686153.1 or WP_026687771.1

14. Malate transport via proton symport (2 H)
   2 H+ [extracellular space] + L-Malate [extracellular space] => 2 H+ [cytosol] + L-Malate [cytosol]
   Genes: WP_026686461.1

15. Sodium proton antiporter  HNA is 11
   Sodium [cytosol] + H+ [extracellular space] => H+ [cytosol] + Sodium [extracellular space]
   Genes: WP_026686938.1 or WP_026686940.1 or WP_026686942.1

16. Ammonia reversible transport
   Ammonium [extracellular space] <=> Ammonium [cytosol]
   Genes: WP_026686749.1 (can also be spontaneous)

17. O2 transport  diffusion
   O2 [extracellular space] <=> O2 [cytosol]
   Genes: none (spontaneous)

18. Phosphate reversible transport via symport
   H+ [extracellular space] + Phosphate [extracellular space] <=> H+ [cytosol] + Phosphate [cytosol]
   Genes: WP_026686312.1 or WP_026687513.1 or WP_026687874.1

19. L proline reversible transport via proton symport
   H+ [extracellular space] + L-Proline [extracellular space] <=> H+ [cytosol] + L-Proline [cytosol]
   Genes: WP_026686517.1 or WP_026688288.1

20. Putrescine/ornithine antiporter
   Ornithine [cytosol] + Putrescine [extracellular space] <=> Putrescine [cytosol] + Ornithine [extracellular space]

21. SO4t4 2
   2 Sodium [extracellular space] + Sulfate [extracellular space] => 2 Sodium [cytosol] + Sulfate [cytosol]
   Genes: WP_026685739.1

22. Spermidine transport out via proton antiport
   Spermidine [cytosol] + H+ [extracellular space] => H+ [cytosol] + Spermidine [extracellular space]
   Genes: WP_026685224.1

23. Succinate transport via proton symport (2 H)
   2 H+ [extracellular space] + Succinate [extracellular space] => 2 H+ [cytosol] + Succinate [cytosol]
   Genes: WP_026686461.1

24. Succinate transport via proton symport
   H+ [extracellular space] + Succinate [extracellular space] <=> H+ [cytosol] + Succinate [cytosol]
   Genes: WP_026686457.1

25. Xanthosine transport in via proton symport
   H+ [extracellular space] + Xanthosine [extracellular space] <=> H+ [cytosol] + Xanthosine [cytosol]

Subsystem: Transport, extracellular